# Cell wall organisation > hemicellulose > heteromannan > biosynthesis > mannan synthase activities > mannan synthase (CSLD)

Organism: Vanilla planifolia
Source: MapMan bin assignment (PLAZA 5.0)

Genes assigned to this bin (7):
HPP92_005275 HPP92_016061 HPP92_002974 HPP92_002984 HPP92_015208 HPP92_014698 HPP92_022063

Identifier: 21.2.3.1.1.2
Parent bin: Cell wall organisation > hemicellulose > heteromannan > biosynthesis > mannan synthase activities
